Glutathione metabolism in Clostridium viride DSM 6836
Subsystem of AGORA2 Clostridium viride DSM 6836, a genome-scale metabolic model of Clostridium viride DSM 6836, version 2.01. It holds 3 reactions and 2 genes.

- L-cysteinylglycine + H2O => L-cysteine + Glycine in the cytosol. Alanyl Aminopeptidase (Cys-Gly) (EC 3.4.11.1, 3.4.11.2, 3.4.11.23, 3.4.13.-, 3.4.13.18), encoded by g.240353.CDS.222.
- 5-oxoprolinate + ATP + 2 H2O => ADP + L-glutamate + H+ + phosphate in the cytosol. 5-Oxoproline Amidohydrolase (ATP-Hydrolysing) (Ir) (EC 3.5.2.9), encoded by g.240353.CDS.839.
- L-cysteinylglycine + L-glutamate => Reduced glutathione + H2O in the cytosol. Gamma-glutamyltransferase (EC 2.3.2.2), no gene assigned.

Genes: g.240353.CDS.222, g.240353.CDS.839